Cell wall organisation > cutin and suberin > cuticular lipid formation > alkane-forming pathway > CER1-CER3 alkane-forming complex > aldehyde-generating component CER3
Asparagus officinalis, MapMan bin assignment (PLAZA 5.0)

Identifier: 21.9.1.7.1.2
Parent bin: Cell wall organisation > cutin and suberin > cuticular lipid formation > alkane-forming pathway > CER1-CER3 alkane-forming complex

Genes assigned to this bin (3):
- evm.TU.AsparagusV1_01.3441.V1.1
- evm.TU.AsparagusV1_05.2557.V1.1
- evm.TU.AsparagusV1_05.3442.V1.1
